Protoheme biosynthesis in Gambusia affinis

Class: Porphyrin-containing compound metabolism. Proteins placed by automatic annotation (unreviewed entries).

Sub-pathway: protoheme from protoporphyrin-IX
Step 1 of 1: protoporphyrin ferrochelatase (EC 4.98.1.1). Genes: CCH79_00017733 (A0A315UXP1)
  heme b + 2 H(+) = protoporphyrin IX + Fe(2+) [RHEA:22584]
